Path2Models BMID000000140937: Pyruvate metabolism
Organism: Phaeosphaeria nodorum (strain SN15 / ATCC MYA-4574 / FGSC 10173)
41 reactions and 47 genes.
The model assigns no subsystems; reactions are grouped by the KEGG pathway of their KEGG reaction, so a group may be only a fragment of its pathway. Arrows are two-way because the pipeline did not curate directions.

1. Succinate:ubiquinone oxidoreductase (MNXR35686_i), EC 1.3.5.1
   succinate(2-) + Ubiquinone <=> Ubiquinol + fumarate(2-)  (intracellular)
   Genes: SNOG_03351 or SNOG_11157 or SNOG_11620 or SNOG_16547

2. (S)-malate hydro-lyase (fumarate-forming) (MNXR2338_i), EC 4.2.1.2
   H2O + fumarate(2-) <=> (S)-malate  (intracellular)
   Genes: SNOG_07423

3. (S)-malate:NAD+ oxidoreductase (MNXR3464_i), EC 1.1.1.299, 1.1.1.37, 1.1.1.38
   H(+) + NADH(2-) + oxaloacetate <=> NAD(+) + (S)-malate  (intracellular)
   Genes: SNOG_05974 or SNOG_09027

4. (S)-malate:NAD+ oxidoreductase (decarboxylating) (MNXR3470_i), EC 1.1.1.38, 1.1.1.39, 1.1.1.40, 4.1.1.3
   NAD(+) + (S)-malate <=> NADH(2-) + CO(2) + pyruvate  (intracellular)
   Genes: SNOG_09809 or SNOG_03133

5. pyruvate:thiamin diphosphate acetaldehydetransferase (decarboxylating) (MNXR59103_i), EC 1.2.4.1, 2.2.1.6, 4.1.1.1
   H(+) + H(+) + pyruvate + Thiamine diphosphate <=> CO(2) + 2-Hydroxyethyl-ThPP  (intracellular)
   Genes: SNOG_12213 or SNOG_08442 or SNOG_13014 or SNOG_05203 or SNOG_08152 or SNOG_15097 or SNOG_02707 or SNOG_06060

6. R03270 (MNXR59470_i), EC 1.2.4.1
   H(+) + [Dihydrolipoyllysine-residue acetyltransferase] S-acetyldihydrolipoyllysine + Thiamine diphosphate <=> 2-Hydroxyethyl-ThPP + Enzyme N6-(lipoyl)lysine  (intracellular)
   Genes: SNOG_08442 or SNOG_13014 or SNOG_02707 or SNOG_06060 or SNOG_12213

7. enzyme N6-(dihydrolipoyl)lysine:NAD+ oxidoreductase (MNXR60456_i), EC 1.8.1.4
   H(+) + NADH(2-) + Enzyme N6-(lipoyl)lysine <=> dihydrolipoylprotein + NAD(+)  (intracellular)
   Genes: SNOG_02707 or SNOG_14343 or SNOG_14609 or SNOG_06188 or SNOG_06794 or SNOG_12339 or SNOG_06060 or SNOG_08442 or SNOG_12213 or SNOG_13014

8. acetyl-CoA:enzyme N6-(dihydrolipoyl)lysine S-acetyltransferase (MNXR15075_i), EC 2.3.1.12
   dihydrolipoylprotein + acetyl-CoA(4-) <=> CoA + [Dihydrolipoyllysine-residue acetyltransferase] S-acetyldihydrolipoyllysine  (intracellular)
   Genes: SNOG_06060 or SNOG_02707 or SNOG_08442 or SNOG_12213 or SNOG_13014

9. Acetaldehyde:NAD+ oxidoreductase (MNXR657_i), EC 1.17.1.4, 1.2.1.18, 1.2.1.19, 1.2.1.21, 1.2.1.22, 1.2.1.24, 1.2.1.28, 1.2.1.3, 1.2.1.31, 1.2.1.32, 1.2.1.36, 1.2.1.39, 1.2.1.41, 1.2.1.46, 1.2.1.47, 1.2.1.48, 1.2.1.5, 1.2.1.69, 1.2.1.8, 1.5.1.12
   H2O + acetaldehyde + NAD(+) <=> 2 H(+) + NADH(2-) + acetate  (intracellular)
   Genes: SNOG_06925 or SNOG_11791

10. ATP:acetate phosphotransferase (MNXR390_i), EC 2.7.2.1, 2.7.2.15
   acetyl phosphate(2-) + ADP <=> acetate + ATP  (intracellular)
   Genes: SNOG_13877

11. Acetyl-CoA hydrolase (MNXR429_i), EC 3.1.2.1
   H2O + acetyl-CoA(4-) <=> H(+) + CoA + acetate  (intracellular)
   Genes: SNOG_05874

12. ATP:acetate adenylyltransferase (MNXR56306_i), EC 6.2.1.1
   H(+) + acetate + ATP <=> diphosphate(3-) + acetyl AMP  (intracellular)
   Genes: SNOG_15648

13. acetyl adenylate:CoA acetyltransferase (MNXR56276_i), EC 6.2.1.1
   H(+) + AMP + acetyl-CoA(4-) <=> CoA + acetyl AMP  (intracellular)
   Genes: SNOG_15648

14. diphosphate:acetate phosphotransferase (MNXR8294_i), EC 2.7.2.12
   acetyl phosphate(2-) + phosphate <=> diphosphate(3-) + acetate  (intracellular)
   Genes: SNOG_13877

15. Acetaldehyde:NADP+ oxidoreductase (MNXR658_i), EC 1.2.1.3, 1.2.1.4, 1.2.1.5
   H2O + NADP(+) + acetaldehyde <=> 2 H(+) + acetate + NADPH  (intracellular)
   Genes: SNOG_06925 or SNOG_11791

16. Acetyl phosphate phosphohydrolase (MNXR461_i), EC 3.6.1.7
   H2O + acetyl phosphate(2-) <=> H(+) + acetate + phosphate  (intracellular)
   Genes: SNOG_03032

17. Acetate:CoA ligase (ADP-forming) (MNXR9724_i), EC 6.2.1.13
   CoA + acetate + ATP <=> acetyl-CoA(4-) + ADP + phosphate  (intracellular)
   Genes: SNOG_15648

18. Acetyl-CoA:acetyl-CoA C-acetyltransferase (MNXR341_i), EC 2.3.1.16, 2.3.1.9
   CoA + acetoacetyl-CoA(4-) <=> 2 acetyl-CoA(4-)  (intracellular)
   Genes: SNOG_04747 or SNOG_06364

19. acetyl-CoA:3-methyl-2-oxobutanoate C-acetyltransferase (thioester-hydrolysing, carboxymethyl-forming) (MNXR3135_i), EC 2.3.3.13, 4.1.3.12
   H2O + acetyl-CoA(4-) + 3-methyl-2-oxobutanoate <=> H(+) + CoA + (2S)-2-isopropylmalate(2-)  (intracellular)
   Genes: SNOG_02200

20. acetyl-CoA:2-oxoglutarate C-acetyltransferase (thioester-hydrolysing, carboxymethyl forming) (MNXR2925_i), EC 2.3.3.14, 4.1.3.21
   H2O + 2-oxoglutarate + acetyl-CoA(4-) <=> H(+) + (2R)-homocitrate + CoA  (intracellular)
   Genes: SNOG_08956

21. acetyl-CoA:glyoxylate C-acetyltransferase (thioester-hydrolysing, carboxymethyl-forming) (MNXR3388_i), EC 2.3.3.9, 4.1.3.2
   H2O + acetyl-CoA(4-) + glyoxylate <=> H(+) + CoA + (S)-malate  (intracellular)
   Genes: SNOG_07548

22. (S)-Malate:NADP+ oxidoreductase(oxaloacetate-decarboxylating) (MNXR3471_i), EC 1.1.1.38, 1.1.1.39, 1.1.1.40, 4.1.1.3
   CO(2) + pyruvate + NADPH <=> NADP(+) + (S)-malate  (intracellular)
   Genes: SNOG_03133

23. (S)-Lactate:oxaloacetate oxidoreductase (MNXR6946_i), EC 1.1.99.7
   pyruvate + (S)-malate <=> (S)-lactate + oxaloacetate  (intracellular)
   Genes: SNOG_02544 or SNOG_10492 or SNOG_11912

24. (S)-Lactate:NAD+ oxidoreductase (MNXR3215_i), EC 1.1.1.27
   H(+) + NADH(2-) + pyruvate <=> (S)-lactate + NAD(+)  (intracellular)
   Genes: SNOG_10492 or SNOG_02544 or SNOG_11912

25. (S)-Lactate:ferricytochrome-c 2-oxidoreductase (MNXR3190_i), EC 1.1.2.3
   2 H(+) + pyruvate + 2 ferrocytochrome c <=> (S)-lactate + 2 ferricytochrome c  (intracellular)
   Genes: SNOG_02544 or SNOG_11912 or SNOG_10492

26. (R)-Lactate:ferricytochrome-c 2-oxidoreductase (MNXR1397_i), EC 1.1.2.4
   2 H(+) + pyruvate + 2 ferrocytochrome c <=> 2 ferricytochrome c + (R)-lactate  (intracellular)
   Genes: SNOG_00239 or SNOG_11431

27. (R)-S-Lactoylglutathione hydrolase (MNXR2772_i), EC 3.1.2.6
   H(+) + (R)-lactate + glutathione <=> (R)-S-lactoylglutathionate(1-) + H2O  (intracellular)
   Genes: SNOG_10284

28. (R)-S-Lactoylglutathione methylglyoxal-lyase (isomerizing) (MNXR3231_i), EC 4.4.1.5
   methylglyoxal + glutathione <=> (R)-S-lactoylglutathionate(1-)  (intracellular)
   Genes: SNOG_11966 or SNOG_13161

29. (R)-Lactaldehyde:NAD+ oxidoreductase (MNXR646_i), EC 1.1.1.21, 1.1.1.78, 1.1.1.79
   H(+) + NADH(2-) + methylglyoxal <=> NAD(+) + (R)-lactaldehyde  (intracellular)
   Genes: SNOG_08878

30. ATP:oxaloacetate carboxy-lyase (transphosphorylating;phosphoenolpyruvate-forming) (MNXR4383_i), EC 4.1.1.49
   CO(2) + ADP + phosphoenolpyruvate <=> ATP + oxaloacetate  (intracellular)
   Genes: SNOG_06290

31. Pyruvate:carbon-dioxide ligase (ADP-forming) (MNXR4112_i), EC 6.4.1.1
   pyruvate + ATP + bicarbonate <=> H(+) + oxaloacetate + ADP + phosphate  (intracellular)
   Genes: SNOG_03504

32. phosphate:oxaloacetate carboxy-lyase (adding phosphate;phosphoenolpyruvate-forming) (MNXR4381_i), EC 4.1.1.31
   H(+) + oxaloacetate + phosphate <=> CO(2) + H2O + phosphoenolpyruvate  (intracellular)
   Genes: SNOG_06290

33. pyruvate:ferredoxin 2-oxidoreductase (CoA-acetylating) (MNXR56605_i), EC 1.2.7.-, 1.2.7.1
   H(+) + CO(2) + reduced ferredoxin + acetyl-CoA(4-) <=> CoA + oxidized ferredoxin + pyruvate  (intracellular)
   Genes: SNOG_02707 or SNOG_06060 or SNOG_08442 or SNOG_13014

34. ATP:pyruvate 2-O-phosphotransferase (MNXR4545_i), EC 2.7.1.40
   pyruvate + ATP <=> H(+) + ADP + phosphoenolpyruvate  (intracellular)
   Genes: SNOG_00819 or SNOG_11193

35. NTP:pyruvate O2-phosphotransferase (MNXR15015_i), EC 2.7.1.40
   pyruvate + ribonucleoside triphosphate <=> ribonucleoside diphosphate + phosphoenolpyruvate  (intracellular)
   Genes: SNOG_00819

36. GTP:oxaloacetate carboxy-lyase (adding GTP;phosphoenolpyruvate-forming) (MNXR55831_i), EC 4.1.1.32
   H(+) + oxaloacetate + GTP <=> CO(2) + GDP(2-) + phosphoenolpyruvate  (intracellular)
   Genes: SNOG_06290

37. ITP:oxaloacetate carboxy-lyase (adding ITP; phosphoenolpyruvate-forming) (MNXR57656_i), EC 4.1.1.32, 4.1.1.49
   H(+) + CO(2) + phosphoenolpyruvate + IDP <=> ITP(3-) + oxaloacetate  (intracellular)
   Genes: SNOG_06290

38. oxaloacetate carboxy-lyase (pyruvate-forming) (MNXR3932_i), EC 1.1.1.38, 1.1.1.40, 4.1.1.-, 4.1.1.3
   H(+) + oxaloacetate <=> CO(2) + pyruvate  (intracellular)
   Genes: SNOG_03504

39. Acetyl-CoA:formate C-acetyltransferase (MNXR4175_i), EC 1.97.1.4, 2.3.1.54
   CoA + pyruvate <=> acetyl-CoA(4-) + formate  (intracellular)
   Genes: SNOG_02707 or SNOG_06060 or SNOG_08442 or SNOG_13014

40. Acetyl-CoA:carbon-dioxide ligase (ADP-forming) (MNXR358_i), EC 6.4.1.2
   H(+) + malonyl-CoA(5-) + ADP + phosphate <=> acetyl-CoA(4-) + ATP + bicarbonate  (intracellular)
   Genes: SNOG_02819

41. ATP:pyruvate,water phosphotransferase (MNXR4414_i), EC 2.7.9.2
   H2O + pyruvate + ATP <=> 2 H(+) + AMP + phosphoenolpyruvate + phosphate  (intracellular)
   Genes: SNOG_00819

Genes: SNOG_06925, SNOG_11791, SNOG_12213, SNOG_08442, SNOG_13014, SNOG_05203, SNOG_08152, SNOG_15097, SNOG_02707, SNOG_06060, SNOG_10492, SNOG_02544, SNOG_11912, SNOG_00819, SNOG_11193, SNOG_14343, SNOG_14609, SNOG_06188, SNOG_06794, SNOG_12339, SNOG_06290, SNOG_03351, SNOG_11157, SNOG_11620, SNOG_16547, SNOG_07423, SNOG_05974, SNOG_09027, SNOG_03504, SNOG_04747, SNOG_06364, SNOG_02200, SNOG_08956, SNOG_13877, SNOG_11966, SNOG_13161, SNOG_00239, SNOG_11431, SNOG_10284, SNOG_09809, SNOG_03133, SNOG_07548, SNOG_15648, SNOG_05874, SNOG_02819, SNOG_08878, SNOG_03032